Pathway: Protein export - Neotabrizicola shimadae
KEGG pathway nsm03060
Organism: Neotabrizicola shimadae (Prokaryotes > Bacteria > Alphaproteobacteria > Neotabrizicola)
Genes are placed on KEGG's reference pathway by orthology. The organism may not use every step.
Class: Genetic Information Processing > Folding, sorting and degradation

[Genes]
secY (JO391_00925): preprotein translocase subunit SecY [K03076]
secE (JO391_01095): preprotein translocase subunit SecE [K03073]
secG (JO391_01590): preprotein translocase subunit SecG [K03075]
secD (JO391_11300): protein translocase subunit SecD [K03072]
secF (JO391_11295): protein translocase subunit SecF [K03074]
yajC (JO391_11305): preprotein translocase subunit YajC [K03210]
yidC (JO391_01785): membrane protein insertase YidC [K03217]
secA (JO391_18420): preprotein translocase subunit SecA [K03070; EC 7.4.2.8]
secB (JO391_17075): protein-export chaperone SecB [K03071]
ffh (JO391_10075): signal recognition particle protein [K03106; EC 3.6.5.4]
ffs (JO391_19845): signal recognition particle sRNA small type [K01983]
ftsY (JO391_08010): signal recognition particle-docking protein FtsY [K03110]
tatA (JO391_12420): twin-arginine translocase TatA/TatE family subunit [K03116]
tatA (JO391_05985): twin-arginine translocase TatA/TatE family subunit [K03116]
tatB (JO391_05990): twin-arginine translocase subunit TatB [K03117]
tatC (JO391_05995): twin-arginine translocase subunit TatC [K03118]
lepB (JO391_18685): signal peptidase I [K03100; EC 3.4.21.89]
JO391_17525: signal peptidase II [K03101; EC 3.4.23.36]
